Organism: Cyclonatronum proteinivorum Omega, genome GCF_003353065.1 (Other_Bacteria); 7 of 12 orthologous groups of one pathway present.

- ribA, GTP cyclohydrolase II (COG0807; EC 3.5.4.25): CYPRO_RS03100 (WP_270049192.1, 428 aa)
  GTP + 4 H2O = 2,5-diamino-6-hydroxy-4-(5-phosphoribosylamino)-pyrimidine + formate + 2 phosphate + 3 H(+)
- RibD1, Diaminohydroxyphosphoribosylaminopyrimidine deaminase (COG0117; EC 3.5.4.26): CYPRO_RS00180 (WP_114982570.1, 373 aa)
  2,5-diamino-6-hydroxy-4-(5-phosphoribosylamino)-pyrimidine + H2O + H(+) = 5-amino-6-(5-phospho-D-ribosylamino)uracil + NH4(+)
- RibD2, 5-amino-6-(5-phosphoribosylamino)uracil reductase (COG1985; EC 1.1.1.193): CYPRO_RS00180 (WP_114982570.1, 373 aa)
  5-amino-6-(5-phospho-D-ribitylamino)uracil + NADP(+) = 5-amino-6-(5-phospho-D-ribosylamino)uracil + NADPH + H(+)
- RibB, 3,4-dihydroxy-2-butanone 4-phosphate synthase (COG0108; EC 4.1.99.12): CYPRO_RS03100 (WP_270049192.1, 428 aa)
  D-ribulose 5-phosphate = (2S)-2-hydroxy-3-oxobutyl phosphate + formate + H(+)
- RibE, 6,7-dimethyl-8-ribityllumazine synthase (COG0054; EC 2.5.1.78): CYPRO_RS12520 (WP_114984938.1, 158 aa)
  (2S)-2-hydroxy-3-oxobutyl phosphate + 5-amino-6-(D-ribitylamino)uracil = 6,7-dimethyl-8-(1-D-ribityl)lumazine + phosphate + 2 H2O + H(+)
- RibC, Riboflavin synthase (COG0307; EC 2.5.1.9): CYPRO_RS00185 (WP_114982571.1, 208 aa)
  2 6,7-dimethyl-8-(1-D-ribityl)lumazine + H(+) = 5-amino-6-(D-ribitylamino)uracil + riboflavin
- RibF1, FAD synthase (COG0196; EC 2.7.7.2): CYPRO_RS08385 (WP_114984189.1, 313 aa)
  FMN + ATP + H(+) = FAD + diphosphate
Not found in this genome: gch3 (COG2429), ArfB (COG1402), RibCA (COG1731), RifK (COG1339), RibL (COG0615)

Pathway or system: Riboflavin/FAD biosynthesis.
